L-phenylalanine degradation in Flavobacterium supellecticarium

Class: Amino-acid degradation. Proteins placed by automatic annotation (unreviewed entries).

Other members. Genes: fahA (E6C50_09080, A0A4S4A0P9)
